Glutathione metabolism in Yersinia frederiksenii ATCC 33641
Subsystem of AGORA2 Yersinia frederiksenii ATCC 33641, a genome-scale metabolic model of Yersinia frederiksenii ATCC 33641, version 2.01. It holds 8 reactions and 11 genes.

- L-3-Cyanoalanine + L-glutamate + H+ <-> gamma-Glutamyl-beta-cyanoalanine + H2O in the cytosol. (5-Glutamyl)-peptide:amino-acid 5-glutamyltransferase (EC 2.3.2.2), encoded by g.1009.peg.1585.
- L-3-Cyanoalanine + L-glutamate + 2 H+ -> gamma-Glutamyl-3-aminopropiononitrile + CO2 + H2O in the cytosol. (5-Glutamyl)-peptide:amino-acid 5-glutamyltransferase (EC 2.3.2.2), encoded by g.1009.peg.1585.
- L-cysteinylglycine + H2O -> L-cysteine + Glycine in the cytosol. Alanyl Aminopeptidase (Cys-Gly) (EC 3.4.11.1, 3.4.11.2, 3.4.11.23, 3.4.13.-, 3.4.13.18), encoded by (g.1009.peg.2246 or g.1009.peg.2453) or g.1009.peg.1549 or g.1009.peg.381 or g.1009.peg.1076 or g.1009.peg.809.
- ATP + L-cysteine + L-glutamate -> ADP + gamma-L-Glutamyl-L-cysteine + H+ + phosphate in the cytosol. Gamma-Glutamylcysteine Synthetase (EC 6.3.2.2), encoded by g.1009.peg.3911.
- ATP + gamma-L-Glutamyl-L-cysteine + Glycine -> ADP + Reduced glutathione + H+ + phosphate in the cytosol. Glutathione Synthetase (EC 6.3.2.3), encoded by g.1009.peg.568.
- 2 Reduced glutathione + Hydrogen peroxide -> Oxidized glutathione + 2 H2O in the cytosol. Glutathione Peroxidase (EC 1.11.1.9), encoded by g.1009.peg.4209 or g.1009.peg.4209.
- 2 Reduced glutathione + NADP+ <-> Oxidized glutathione + H+ + NADPH in the cytosol. glutathione disulfide reductase (EC 1.8.1.7), encoded by g.1009.peg.400.
- L-cysteinylglycine + L-glutamate -> Reduced glutathione + H2O in the cytosol. Gamma-glutamyltransferase (EC 2.3.2.2), encoded by g.1009.peg.1585.